L-cysteine biosynthesis in Chryseobacterium aquifrigidense

Class: Amino-acid biosynthesis. Proteins placed by automatic annotation (unreviewed entries).

Other members. Genes: FB551_1323 (A0A543EJ92)
